Beta-alanine metabolism in Bifidobacterium bifidum ERR1022335
Subsystem of AGORA2 Bifidobacterium bifidum ERR1022335, a genome-scale metabolic model of Bifidobacterium bifidum ERR1022335, version 2.01. It holds 3 reactions and 1 gene.

1. Aminobutyraldehyde Dehydrogenase (ABUTD), EC 1.2.1.-, 1.2.1.19, 1.2.1.3
   4-Aminobutanal + H2O + NAD+ → 4-Aminobutanoate + 2 H+ + NADH  (cytosol)
   Genes: ERR1022335.contigs.RAST.CDS.465

2. 4-Aminobutyraldehyde:nad[c]+ oxidoreductase (ABUTR), EC 1.2.1.3
   4-Aminobutanal + H2O + NADP+ ⇌ 4-Aminobutanoate + 2 H+ + NADPH  (cytosol)
   Genes: ERR1022335.contigs.RAST.CDS.465

3. Beta-Aminopropion Aldehyde:NAD+ Oxidoreductase (BAMPPALDOX)
   beta-Aminopropion aldehyde + H2O + NAD+ → beta-alanine + 2 H+ + NADH  (cytosol)
   Genes: ERR1022335.contigs.RAST.CDS.465